Organism: Corythaixoides concolor. Proteins placed by automatic annotation (unreviewed entries).

Sub-pathway: D-fructose 6-phosphate from N-acetylneuraminate
Step 4 of 5: N-acetylglucosamine-6-phosphate deacetylase (EC 3.5.1.25). Genes: Amdhd2 (CORCON_R01818, A0A7L0FCW2)
  N-acetyl-D-glucosamine 6-phosphate + H2O = D-glucosamine 6-phosphate + acetate [RHEA:22936]

Pathway: N-acetylneuraminate degradation (amino-sugar metabolism) in Corythaixoides concolor.
